IMP biosynthesis via salvage pathway in Oryza barthii

Class: Purine metabolism. Proteins placed by automatic annotation (unreviewed entries).

Sub-pathway: IMP from AMP
Step 1 of 1: AMP deaminase (EC 3.5.4.6). Genes: OBART07G27300 (A0A0D3GVB3)
  AMP + H2O + H(+) = IMP + NH4(+) [RHEA:14777]

Sub-pathway: IMP from hypoxanthine
Step 1 of 1: hypoxanthine phosphoribosyltransferase (EC 2.4.2.8). Genes: OBART05G05500 (A0A0D3G3Y4)
  IMP + diphosphate = hypoxanthine + 5-phospho-alpha-D-ribose 1-diphosphate [RHEA:17973]

Not placed at a step:
Other members. Genes: OBART05G12700 (A0A0D3G6D9)
